# Ribosome - Dactylococcopsis salina
KEGG pathway dsl03010
Organism: Dactylococcopsis salina (Prokaryotes > Bacteria > Cyanobacteriota > Dactylococcopsis)
The steps and any description are KEGG's general ones. This genome's genes are matched to them by orthology.
Only part of this genome's gene assignments is listed here.
Class: Genetic Information Processing > Translation

Genes:
Dacsa_3659: ribosomal protein L16, bacterial/organelle [K02878]
Dacsa_3604: ribosomal protein L32 [K02911]
Dacsa_3673: ribosomal protein L36, bacterial type [K02919]
Dacsa_3127: ribosomal protein S16 [K02959]
Dacsa_0151: ribosomal protein S21 [K02970]
Dacsa_3407: ribosomal protein S21 [K02970]
Dacsa_3665: ribosomal protein S8 [K02994]
